Target: ENDOU
Organism: Homo sapiens
Evidence: text mining, prediction, high-throughput screens or automatic expansion of pathway diagrams; not curated as such by hand
Identifier: P21128
Protein name: Uridylate-specific endoribonuclease

Text-mined or predicted regulation:
Transcription factors without a cited paper, each regulates transcription of ENDOU: CTCF, EGR1, FOXA1 [PAZAR, DoRothEA confidence D]